Pyridoxal 5'-phosphate salvage pathway

Organism: Panicum hallii ("FIL2")
Source: Plant Reactome R-PHA-1119534; GO: pyridoxal 5'-phosphate salvage (GO:0009443)

Inferred computationally, by protein orthology, from the curated rice pathway; names of forms and residue numbers follow that pathway's proteins.

Parent pathway: Cofactor biosyntheses

Steps, following the curated links (steps without a link are placed after those that make their inputs):

Step 1. ATP+pyridoxamine->ADP+pyridoxamine 5'-phosphate
Reaction: ATP + PXA => PXAP + ADP
Location: cytosol
Catalyst: GQ55_3G463000, pyridoxal kinase activity (EC 2.7.1.35)
Where:
  PXA = pyridoxamine
  PXAP = pyridoxamine 5'-phosphate
Leads to: step 2

Step 2. Pyridoxamine-phosphate oxidase
Reaction: PXAP + H2O + O2 => H2O2 + NH3 + PXLP
Location: cytosol
Catalyst: pyridoxal 5'-phosphate synthase, pyridoxamine phosphate oxidase activity (EC 1.4.3.5)
Where:
  PXLP = pyridoxal 5'-phosphate(2-)
  pyridoxal 5'-phosphate synthase = any of GQ55_9G642600, GQ55_1G034500, GQ55_9G281700

Step 3. pyridoxal 5'-phosphate synthase
Reaction: PDXP + O2 => H2O2 + PXLP
Location: cytosol
Catalyst: pyridoxal 5'-phosphate synthase, pyridoxamine phosphate oxidase activity (EC 1.4.3.5)
Where:
  PDXP = pyridoxine 5'-phosphate

Step 4. Pyridoxal kinase
Reaction: ATP + PXL => ADP + PXLP
Location: cytosol
Catalyst: GQ55_3G463000, pyridoxal kinase activity (EC 2.7.1.35)
Where:
  PXL = pyridoxal

Genes (4): GQ55_1G034500, GQ55_3G463000, GQ55_9G281700, GQ55_9G642600